Organism: Acer truncatum
Source: MapMan bin assignment (PLAZA 5.0)

Polypeptide (2):
Atru.chr4.3003, Atru.chr6.1871

Receptor (2):
Atru.chr8.1832, Atru.chr1.486

MapMan bin: Phytohormone action > signalling peptides > NCRP (non-cysteine-rich-peptide) category > TDL-peptide activity
Identifier: 11.10.1.7
Parent bin: Phytohormone action > signalling peptides > NCRP (non-cysteine-rich-peptide) category
Child terms with annotated genes: Phytohormone action > signalling peptides > NCRP (non-cysteine-rich-peptide) category > TDL-peptide activity > TDL-precursor polypeptide (2); Phytohormone action > signalling peptides > NCRP (non-cysteine-rich-peptide) category > TDL-peptide activity > TDL-peptide receptor (EMS1/MSP1) (2)
